EMBL GEMs Niabella soli DSM 19437 JS13 8 DSM 19437: Mannan Metabolism
Organism: Niabella soli DSM 19437 JS13 8 DSM 19437
3 reactions and 1 gene.
The model file names no subsystems; reactions are grouped by the subsystem or pathway that their identifiers have in BiGG, VMH, KEGG or MetaCyc, so a group may be only a fragment of its pathway.

reaction | equation | compartment | EC | gene rule | PMID
Mannase | H2O + Mannotetraose → D-Mannose + Mannotriose (beta-1,4) | cytosol | - | WP_008588114.1 | -
Mannase | H2O + Mannotriose (beta-1,4) → D-Mannose + Mannobiose (beta-1,4) | cytosol | - | WP_008588114.1 | -
Mannase | H2O + Mannobiose (beta-1,4) → 2 D-Mannose | cytosol | - | WP_008588114.1 | -